Molybdopterin biosynthesis in Eubacterium hominis NSJ-61

Genome GCA_014337235.1 (Erysipelotrichia); 1 of 12 orthologous groups present.

- ThiF, Molybdopterin biosynthesis adenylyltransferase (COG0476; EC 2.7.7.80): H9Q80_02190 (QNM12783.1, 219 aa)
  [molybdopterin-synthase sulfur-carrier protein]-C-terminal Gly-Gly + ATP + H(+) = [molybdopterin-synthase sulfur-carrier protein]-C-terminal Gly-Gly-AMP + diphosphate
Not found in this genome: ModA (COG0725), ModB (COG4149), ModC (COG4148), MoaA (COG2896), MoaC (COG0315), MoaE (COG0314), MoaD (COG1977), MobA (COG0746), MobB (COG1763), MoeA (COG0303), MoaB (COG0521)
